EIF5A hypusination in Trichophyton violaceum

Class: Protein modification. Proteins placed by automatic annotation (unreviewed entries).

Member: deoxyhypusine monooxygenase (EC 1.14.99.29). Genes: LIA1 (A7D00_2547, A0A178FL50)
  [eIF5A protein]-deoxyhypusine + AH2 + O2 = [eIF5A protein]-hypusine + A + H2O [RHEA:14101]
